Organism: Sporofaciens musculi. Proteins placed by automatic annotation (unreviewed entries).

Sub-pathway: L-proline from L-glutamate 5-semialdehyde
Step 1 of 1: pyrroline-5-carboxylate reductase (EC 1.5.1.2). Genes: proC (GN277_20350, A0A7X3MJX2)
  L-proline + NADP(+) = (S)-1-pyrroline-5-carboxylate + NADPH + 2 H(+) [RHEA:14109]
  L-proline + NAD(+) = (S)-1-pyrroline-5-carboxylate + NADH + 2 H(+) [RHEA:14105]

Pathway: L-proline biosynthesis (amino-acid biosynthesis) in Sporofaciens musculi.
